Pathway: Virion - Rotavirus - Anas acuta (northern pintail)
KEGG pathway aacu03271
Organism: Anas acuta (northern pintail) (Eukaryotes > Animals > Birds > Anseriformes)
The steps and any description are KEGG's general ones. This genome's genes are matched to them by orthology.
Only part of this genome's gene assignments is listed here.
Class: Genetic Information Processing > Information processing in viruses

Genes
* ITGB1 (137852167): integrin beta 1 [K05719]
* ITGA2 (137848049): integrin alpha 2 [K06481]
